Organism: Amantichitinum ursilacus. Proteins placed by automatic annotation (unreviewed entries).

Sub-pathway: L-valine from pyruvate
Step 1 of 4: acetolactate synthase (EC 2.2.1.6). Genes: ilvI (WG78_20915, A0A0N0GKY8), ilvH (WG78_20910, A0A0N0GL28)
  2 pyruvate + H(+) = (2S)-2-acetolactate + CO2 [RHEA:25249]
Step 2 of 4: ketol-acid reductoisomerase (NADP(+)) (EC 1.1.1.86); ketol-acid reductoisomerase [NAD(P)(+)] (EC 1.1.1.383). Genes: ilvC (WG78_20905, A0A0N0GKV2)
  (2R)-2,3-dihydroxy-3-methylbutanoate + NADP(+) = (2S)-2-acetolactate + NADPH + H(+) [RHEA:22068]
  (2R,3R)-2,3-dihydroxy-3-methylpentanoate + NADP(+) = (S)-2-ethyl-2-hydroxy-3-oxobutanoate + NADPH + H(+) [RHEA:13493]
Step 3 of 4: dihydroxy-acid dehydratase (EC 4.2.1.9). Genes: ilvD (WG78_15320, A0A0N0GMK7)
  (2R,3R)-2,3-dihydroxy-3-methylpentanoate = (S)-3-methyl-2-oxopentanoate + H2O [RHEA:27694]
  (2R)-2,3-dihydroxy-3-methylbutanoate = 3-methyl-2-oxobutanoate + H2O [RHEA:24809]
Step 4 of 4: branched-chain-amino-acid transaminase (EC 2.6.1.42). Genes: ilvE_2 (WG78_12795, A0A0N0GNH9)
  L-leucine + 2-oxoglutarate = 4-methyl-2-oxopentanoate + L-glutamate [RHEA:18321]
  L-valine + 2-oxoglutarate = 3-methyl-2-oxobutanoate + L-glutamate [RHEA:24813]
  L-isoleucine + 2-oxoglutarate = (S)-3-methyl-2-oxopentanoate + L-glutamate [RHEA:24801]
Step 4 of 4: branched-chain-amino-acid transaminase (EC 2.6.1.42). Genes: ilvE_1 (WG78_11370, A0A0N1JSS3)
  L-isoleucine + 2-oxoglutarate = (S)-3-methyl-2-oxopentanoate + L-glutamate [RHEA:24801]
  L-leucine + 2-oxoglutarate = 4-methyl-2-oxopentanoate + L-glutamate [RHEA:18321]
  L-valine + 2-oxoglutarate = 3-methyl-2-oxobutanoate + L-glutamate [RHEA:24813]

Pathway: L-valine biosynthesis (amino-acid biosynthesis) in Amantichitinum ursilacus.
